Coenzyme metabolism > thiamine pyrophosphate biosynthesis > thiazole biosynthesis > hydoxyethylthiazole kinase
Oryza sativa Kitaake, MapMan bin assignment (PLAZA 5.0)

Identifier: 7.2.2.2
Parent bin: Coenzyme metabolism > thiamine pyrophosphate biosynthesis > thiazole biosynthesis

Genes assigned to this bin (1):
- OsKitaake01g143700
